Organism: Homo sapiens

Components:
1. ZNF609 (Zinc finger protein 609, UniProt O15014)
2. SHARPIN (Sharpin, UniProt Q9H0F6)

hu.MAP: huMAP3_07320.1
Evidence: machine learning method evidence used in automatic assertion (ECO:0008004)

Complex: Predicted complex SHARPIN-ZNF609
Complex Portal accession: CPX-25533